# Efferocytosis - Chelonia mydas (green sea turtle)
KEGG pathway cmy04148
Organism: Chelonia mydas (green sea turtle) (Eukaryotes > Animals > Reptiles > Testudines)
Projected from a reference pathway through KEGG orthologs, so not all of it need apply to this organism.
Class: Cellular Processes > Transport and catabolism

## Interactions and regulation (reference wiring, genes placed by orthology)
  Key: -> activation, -| inhibition, => induced expression, =| repressed expression, --- binding, -+- dissociation, ..> indirect effect, -/- lost interaction, ... state change.
  CASP3 -> XKR9 group (XKR9, XKR4, XKR7, 102948232 [XKR4_6_7])
  CASP3 -| ATP8A2 group (ATP8A2, ATP8A1, ATP11B, ATP11A, ATP11C)
  XKR9 group --- BSG
  XKR9 group ... Phosphatidylserine
  Phosphatidylserine --- MFGE8; GAS6; PROS1; ADGRB1; 119566914 [TIMD4]/102941709 [HAVCR2]; STAB1/STAB2
  MFGE8 --- ITGAV
  ITGAV --- ITGB3/ITGB5
  GAS6 --- MERTK; AXL; TYRO3
  MERTK -> MAPK3/MAPK1 (indirect effect)
  MAPK3/MAPK1 => PTGS2; ATP2A2/ATP2A1/ATP2A3 (indirect effect)
  PTGS2 -> Prostaglandin E2 (indirect effect)
  Prostaglandin E2 -> PTGER2/PTGER4
  PTGER2/PTGER4 -> CREB1 (indirect effect)
  CREB1 => TGFB1
  ATP2A2/ATP2A1/ATP2A3 -| CAMK2B group (CAMK2B, CAMK2D, CAMK2G, CAMK2A) (indirect effect)
  CAMK2B group phosphorylates MAPK14 group (MAPK14, MAPK11, MAPK12, MAPK13)
  MAPK14 group phosphorylates MAPKAPK2
  MAPKAPK2 ... ALOX5 (phosphorylation)
  AXL --- ELMO1
  ELMO1 --- DOCK1
  DOCK1 -> RAC1
  RAC1 -> ABCA7/ABCA1
  TYRO3 --- ELMO1
  PROS1 --- MERTK; TYRO3
  ADGRB1 --- ELMO1
  119566914 [TIMD4]/102941709 [HAVCR2] -> RAC1
  STAB1/STAB2 --- GULP1
  GULP1 -> RAC1
  ATP8A2 group --- CDC50B/CDC50A/102947008 [TMEM30]
  ATP8A2 group ... Phosphatidylserine
  ATP --- P2RY2 group (P2RY2, P2RY6, P2RY12, 122463123 [P2RY2])
  UTP --- P2RY2 group
  Sphingosine 1-phosphate --- S1PR1
  S1PR1 -> NFATC2 group (NFATC2, NFATC1, NFATC3, NFATC4)
  NFATC2 group => HIF1A/ARNT
  HIF1A/ARNT => EPO
  EPO --- EPOR
  EPOR -> JAK2
  JAK2 phosphorylates MAPK3/MAPK1
  MAPK3/MAPK1 -> CEBPB
  CEBPB => PPARG
  PPARG --- RXRA
  PPARG => MERTK; GAS6; MFGE8; CD36
  THBS1 --- CD36
  CD36 -> MAP2K1/MAP2K2 (indirect effect)
  MAP2K1/MAP2K2 phosphorylates MAPK3/MAPK1
  ANO6 group (ANO6, ANO3, ANO4, ANO5, ANO7, ANO9, 102941816 [ANO7]) ... Phosphatidylserine
  CALR3/CALR --- LRP1; C1QB/C1QC
  C1QB/C1QC --- LRP1; SCARF1
  LRP1 --- GULP1
  SCARF1 --- GULP1
  CD47 --- 102935656 [SIRPA_B1_G]/102936900 [SIRPA_B1_G]/119563564 [SIRPA_B1_G]
  102935656 [SIRPA_B1_G]/102936900 [SIRPA_B1_G]/119563564 [SIRPA_B1_G] -> PTPN6; PTPN11/102934807 [PTPN11]; PECAM1
  PECAM1 -> PTPN6
  PECAM1 --- PECAM1
  CX3CR1 => MERTK (indirect effect)
  ADAM17 group (ADAM17, ADAM10, 102936468 [ADAM10], 102938157 [ADAM9], 102946973 [ADAM9]) -| MERTK
  MEGF10/MEGF11 --- C1QB/C1QC; GULP1
  BCAR1 --- CRKL/CRK/102932780 [CRK]
  CRKL/CRK/102932780 [CRK] -> DOCK1 (binding/association)
  RAB5A/RAB5B/RAB5C --- TGFBRAP1 group (TGFBRAP1, VPS8, HMBS, VPS11, VPS16, VPS18, VPS33A)
  S-Adenosyl-L-methionine -> DNMT3A
  DNMT3A -| DUSP8 group (DUSP8, DUSP2, DUSP16, DUSP5, DUSP4, DUSP7) (indirect effect)
  DUSP8 group -| MAPK3/MAPK1
  NAD+ -> SIRT1
  SIRT1 -> PBX1
  PBX1 => IL10
  SLC66A1/102932031 [PQLC2] ... L-Arginine
  HMBS group (HMBS, VPS11, VPS16, VPS18, VPS33A, VPS39, VPS41) --- RAB7A/RAB7B
  102938945 [LIPA]/102940789 [LIPA] -> NR1H3/NR1H2; PPARD/PPARG
  NR1H3/NR1H2 => ABCA7/ABCA1; TGFB1
  PLA2G15 -> PPARD/PPARG

## Genes
  102947970: cytochrome b-c1 complex subunit Rieske, mitochondrial [K00411; EC 7.1.1.8]
  ALOX5 (102944803): polyunsaturated fatty acid 5-lipoxygenase isoform X1 [K00461; EC 1.13.11.34]
  102938945: putative lysosomal acid lipase\/cholesteryl ester hydrolase isoform X1 [K01052; EC 3.1.1.13]
  102940789: lysosomal acid lipase\/cholesteryl ester hydrolase isoform X5 [K01052; EC 3.1.1.13]
  102948326: LOW QUALITY PROTEIN: caspase-1 [K01370; EC 3.4.22.36]
  ARG1 (102942751): arginase-1 isoform X1 [K01476; EC 3.5.3.1]
  ARG2 (119566422): arginase-2, mitochondrial isoform X1 [K01476; EC 3.5.3.1]
  ODC1 (102948249): ornithine decarboxylase [K01581; EC 4.1.1.17]
  CASP3 (102942062): caspase-3 [K02187; EC 3.4.22.56]
  PANX1 (102942899): pannexin-1 [K03443]
  PROS1 (102946538): protein S [K03908]
  C1QB (102940493): complement C1q subcomponent subunit B [K03987]
  C1QC (102934891): complement C1q subcomponent subunit C [K03988]
  CX3CR1 (102946366): CX3C chemokine receptor 1 [K04192]
  PTGER2 (102934214): prostaglandin E2 receptor EP2 subtype [K04259]
  PTGER4 (102944630): prostaglandin E2 receptor EP4 subtype [K04261]
  P2RY2 (102936955): P2Y purinoceptor 2 isoform X1 [K04269]
  122463123: P2Y purinoceptor 2-like [K04269]
  P2RY6 (102937187): P2Y purinoceptor 6 [K04272]
  S1PR1 (102933118): sphingosine 1-phosphate receptor 1 [K04288]
  P2RY12 (102938090): P2Y purinoceptor 12 [K04298]
  MAP2K1 (102945547): dual specificity mitogen-activated protein kinase kinase 1 isoform X1 [K04368; EC 2.7.12.2]
  MAP2K2 (102931357): dual specificity mitogen-activated protein kinase kinase 2 [K04369; EC 2.7.12.2]
  MAPK3 (102932555): mitogen-activated protein kinase 3 isoform X1 [K04371; EC 2.7.11.24]
  MAPK1 (102942218): mitogen-activated protein kinase 1 isoform X1 [K04371; EC 2.7.11.24]
  RAC1 (102945867): ras-related C3 botulinum toxin substrate 1 isoform X2 [K04392]
  102931635: caspase-7 [K04397; EC 3.4.22.60]
  CASP7 (114018624): caspase-7 isoform X1 [K04397; EC 3.4.22.60]
  102932780: C-crk adapter molecule crk [K04438]
  CRKL (102942619): crk-like protein [K04438]
  CRK (102944956): adapter molecule crk isoform X1 [K04438]
  MAPK14 (102934859): mitogen-activated protein kinase 14 isoform X3 [K04441; EC 2.7.11.24]
  MAPK11 (102938087): mitogen-activated protein kinase 11 isoform X6 [K04441; EC 2.7.11.24]
  MAPK12 (102940215): mitogen-activated protein kinase 12 isoform X1 [K04441; EC 2.7.11.24]
  MAPK13 (102941338): mitogen-activated protein kinase 13 isoform X1 [K04441; EC 2.7.11.24]
  MAPKAPK2 (102948283): MAP kinase-activated protein kinase 2 [K04443; EC 2.7.11.1]
  NFATC1 (102929542): nuclear factor of activated T-cells, cytoplasmic 1 isoform X2 [K04446]
  JAK2 (102932830): tyrosine-protein kinase JAK2 isoform X1 [K04447; EC 2.7.10.2]
  DUSP8 (102929344): dual specificity protein phosphatase 8 isoform X1 [K04459; EC 3.1.3.16, 3.1.3.48]
  DUSP2 (102933465): dual specificity protein phosphatase 2 [K04459; EC 3.1.3.16, 3.1.3.48]
  DUSP16 (102935667): dual specificity protein phosphatase 16 [K04459; EC 3.1.3.16, 3.1.3.48]
  DUSP5 (102937092): dual specificity protein phosphatase 5 [K04459; EC 3.1.3.16, 3.1.3.48]
  DUSP4 (102940901): dual specificity protein phosphatase 4 [K04459; EC 3.1.3.16, 3.1.3.48]
  DUSP7 (102947093): dual specificity protein phosphatase 7 [K04459; EC 3.1.3.16, 3.1.3.48]
  PPARD (102943431): peroxisome proliferator-activated receptor delta [K04504]
  CAMK2B (102932986): calcium/calmodulin-dependent protein kinase type II subunit beta isoform X1 [K04515; EC 2.7.11.17]
  CAMK2D (102935217): calcium/calmodulin-dependent protein kinase type II subunit delta isoform X13 [K04515; EC 2.7.11.17]
  CAMK2G (102935773): calcium/calmodulin-dependent protein kinase type II subunit gamma isoform X1 [K04515; EC 2.7.11.17]
  CAMK2A (102938664): calcium/calmodulin-dependent protein kinase type II subunit alpha isoform X1 [K04515; EC 2.7.11.17]
  LRP1 (102946122): prolow-density lipoprotein receptor-related protein 1 isoform X1 [K04550]
  ADGRB1 (102931714): adhesion G protein-coupled receptor B1 isoform X2 [K04596]
  SPHK1 (102935501): sphingosine kinase 1 isoform X2 [K04718; EC 2.7.1.91]
  SPHK2 (102947921): sphingosine kinase 2 isoform X1 [K04718; EC 2.7.1.91]
  EPOR (102940437): erythropoietin receptor [K05079]
  AXL (102947052): tyrosine-protein kinase receptor UFO [K05115; EC 2.7.10.1]
  TYRO3 (102930189): tyrosine-protein kinase receptor TYRO3 isoform X1 [K05116; EC 2.7.10.1]
  MERTK (102938751): tyrosine-protein kinase Mer [K05117; EC 2.7.10.1]
  EPO (102937326): erythropoietin [K05437]
  IL10 (102943573): interleukin 10 [K05443]
  GAS6 (102944530): growth arrest-specific 6 [K05464]
  ABCA7 (102929738): phospholipid-transporting ATPase ABCA7 isoform X4 [K05641]
  ABCA1 (102937788): phospholipid-transporting ATPase ABCA1 isoform X1 [K05641]
  PTPN6 (102932473): tyrosine-protein phosphatase non-receptor type 6 isoform X1 [K05697; EC 3.1.3.48]
  BCAR1 (102938416): breast cancer anti-estrogen resistance 1 [K05726]
  ATP2A2 (102931905): sarcoplasmic\/endoplasmic reticulum calcium ATPase 2 isoform X1 [K05853; EC 7.2.2.10]
  ATP2A1 (102944712): sarcoplasmic\/endoplasmic reticulum calcium ATPase 1 [K05853; EC 7.2.2.10]
  ATP2A3 (102946899): sarcoplasmic\/endoplasmic reticulum calcium ATPase 3 isoform X1 [K05853; EC 7.2.2.10]
  CREB1 (102944794): cyclic AMP-responsive element-binding protein 1 isoform X1 [K05870]
  ADAM17 (102933390): disintegrin and metalloproteinase domain-containing protein 17 [K06059; EC 3.4.24.86]
  PLA2G15 (102930097): phospholipase A2 group XV [K06129; EC 3.1.1.5]
  CD36 (102930209): platelet glycoprotein 4 isoform X2 [K06259]
  CD47 (102930997): leukocyte surface antigen CD47 isoform X1 [K06266]
  PECAM1 (102933018): platelet endothelial cell adhesion molecule isoform X1 [K06471]
  ITGAV (102941818): integrin alpha-V [K06487]
  ITGB3 (102933265): integrin beta-3 isoform X1 [K06493]
  BSG (102932849): basigin [K06535]
  102935656: signal-regulatory protein beta-1 isoform X1 [K06551]
  102936900: tyrosine-protein phosphatase non-receptor type substrate 1 isoform X3 [K06551]
  119563564: signal-regulatory protein beta-1 [K06551]
  ITGB5 (102947437): integrin beta 5 [K06588]
  102936468: disintegrin and metalloproteinase domain-containing protein 10 [K06704; EC 3.4.24.81]
  ADAM10 (102944138): disintegrin and metalloproteinase domain-containing protein 10 [K06704; EC 3.4.24.81]
  102938157: disintegrin and metalloproteinase domain-containing protein 9 isoform X2 [K06834; EC 3.4.24.-]
  102946973: disintegrin and metalloproteinase domain-containing protein 9 isoform X1 [K06834; EC 3.4.24.-]
  PTPN11 (102934329): tyrosine-protein phosphatase non-receptor type 11 [K07293; EC 3.1.3.48]
  102934807: tyrosine-protein phosphatase non-receptor type 11 isoform X2 [K07293; EC 3.1.3.48]
  SLC2A1 (102938870): solute carrier family 2, facilitated glucose transporter member 1 isoform X1 [K07299]
  RAB14 (102947976): ras-related protein Rab-14 isoform X2 [K07881]
  RAB5A (102943972): ras-related protein Rab-5A [K07887]
  RAB5B (102944451): ras-related protein Rab-5B [K07888]
  RAB5C (102932413): ras-related protein Rab-5C [K07889]
  RAB7A (102945633): ras-related protein Rab-7a [K07897; EC 3.6.5.2]
  RAB7B (102931546): Ras-related protein Rab-7B [K07898]
  RAB17 (102944556): Ras-related protein Rab-17 [K07909]
  CALR3 (102933157): calreticulin-3 isoform X1 [K08057]
  CALR (102938018): calreticulin [K08057]
  SLC16A1 (102930783): monocarboxylate transporter 1 [K08179]
  HIF1A (102942025): hypoxia-inducible factor 1 alpha [K08268]
  GPR132 (102947113): probable G-protein coupled receptor 132 [K08426]
  RXRA (102934777): retinoid X receptor alpha [K08524]
  PPARG (102947653): peroxisome proliferator-activated receptor gamma [K08530]
  NR1H2 (119564962): liver X receptor beta [K08535]
  NR1H3 (102941155): liver X receptor alpha [K08536]
  CPT1A (102943921): carnitine O-palmitoyltransferase 1, liver isoform isoform X1 [K08765; EC 2.3.1.21]
  ARNT (102948385): aryl hydrocarbon receptor nuclear translocator [K09097]
  PBX1 (102934185): pre-B-cell leukemia transcription factor 1 [K09355]
  CEBPB (102946774): CCAAT/enhancer binding protein (C/EBP), beta [K10048]
  CH25H (102939174): cholesterol 25-hydroxylase [K10223; EC 1.14.99.38]
  SIRT1 (102930541): NAD-dependent protein deacetylase sirtuin-1 isoform X1 [K11411; EC 2.3.1.286]
  PTGS2 (102934690): prostaglandin G\/H synthase 2 [K11987; EC 1.14.99.1]
  ELMO1 (102943437): engulfment and cell motility protein 1 [K12366]
  SGK1 (102932644): serine\/threonine-protein kinase Sgk1 isoform X1 [K13302; EC 2.7.11.1]
  TGFB1 (114022153): transforming growth factor beta-1 proprotein [K13375]
  DOCK1 (102933467): dedicator of cytokinesis protein 1 [K13708]
  ATP8A2 (102931155): phospholipid-transporting ATPase IB isoform X1 [K14802; EC 7.6.2.1]
  ATP8A1 (102946813): phospholipid-transporting ATPase IA isoform X5 [K14802; EC 7.6.2.1]
  THBS1 (102943153): thrombospondin 1 [K16857]
  MFGE8 (102942518): lactadherin isoform X1 [K17253]
  NFATC2 (102931682): nuclear factor of activated T-cells, cytoplasmic 2 [K17332]
  NFATC3 (102930539): nuclear factor of activated T-cells, cytoplasmic 3 isoform X1 [K17333]
  NFATC4 (102948075): nuclear factor of activated T-cells, cytoplasmic 4 [K17334]
  DNMT3A (102939867): DNA (cytosine-5)-methyltransferase 3A isoform X1 [K17398; EC 2.1.1.37]
  STAB2 (102941230): stabilin-2 [K19013]
  STAB1 (102929520): stabilin-1 [K19020]
  ANO5 (102937298): anoctamin-5 [K19480]
  ANO3 (102943735): anoctamin-3 [K19498]
  ANO4 (102939817): anoctamin-4 [K19499]
  ANO6 (102945195): anoctamin-6 [K19500]
  ANO7 (102934279): anoctamin-7 [K19501]
  102941816: anoctamin-7 [K19501]
  ANO9 (102929604): anoctamin-9 [K19503]
  CPT1B (102941741): LOW QUALITY PROTEIN: carnitine O-palmitoyltransferase 1, muscle isoform [K19523; EC 2.3.1.21]
  TGFBRAP1 (102936006): vacuolar protein sorting-associated protein 3 [K20177]
  VPS8 (102938879): vacuolar protein sorting-associated protein 8 [K20178]
  HMBS (102943285): vacuolar protein sorting-associated protein 11 [K20179]
  VPS11 (119563547): vacuolar protein sorting-associated protein 11 [K20179]
  VPS16 (102931097): vacuolar protein sorting-associated protein 16 [K20180]
  VPS18 (102940427): vacuolar protein sorting-associated protein 18 [K20181]
  VPS33A (102936036): vacuolar protein sorting-associated protein 33A [K20182]
  VPS39 (102947134): Vam6/Vps39-like protein vacuolar protein sorting-associated protein 39 [K20183]
  VPS41 (102939507): vacuolar protein sorting-associated protein 41 [K20184]
  102941709: hepatitis A virus cellular receptor 1 homolog isoform X3 [K20414]
  GULP1 (102938579): PTB domain-containing engulfment adapter protein 1 [K23285]
  102932031: lysosomal amino acid transporter 1 homolog isoform X1 [K23678]
  SLC66A1 (102933672): lysosomal amino acid transporter 1 homolog [K23678]
  MEGF10 (102938911): multiple epidermal growth factor-like domains protein 10/11 [K24068]
  MEGF11 (102944886): multiple epidermal growth factor-like domains protein 10/11 [K24068]
  SCARF1 (102945943): scavenger receptor class F member 1 [K24318]
  XKR4 (102935610): XK-related protein 4/6/7 [K26811]
  XKR7 (102941567): XK-related protein 4/6/7 [K26811]
  102948232: XK-related protein 4/6/7 [K26811]
  XKR9 (102936786): XK-related protein 9 [K26814]
  ATP11B (102929736): phospholipid-transporting ATPase IF isoform X4 [K26934; EC 7.6.2.1]
  ATP11A (102933506): phospholipid-transporting ATPase IH isoform X1 [K26934; EC 7.6.2.1]
  ATP11C (102938841): phospholipid-transporting ATPase IG isoform X2 [K26934; EC 7.6.2.1]
  CDC50B (102929439): cell cycle control protein 50 [K26935]
  CDC50A (102944370): cell cycle control protein 50 [K26935]
  102947008: cell cycle control protein 50 [K26935]
  119566914: T-cell immunoglobulin and mucin domain-containing protein 4 [K26936]
